Pathway: Lipoic acid metabolism - Spiroplasma syrphidicola
KEGG pathway ssyr00785
Organism: Spiroplasma syrphidicola (Prokaryotes > Bacteria > Mycoplasmatota > Spiroplasma)
Genes are placed on KEGG's reference pathway by orthology. The organism may not use every step.
Only part of this genome's gene assignments is listed here.
Class: Metabolism > Metabolism of cofactors and vitamins

Pyruvate oxidation, pyruvate => acetyl-CoA (module M00307, complete in this genome)
(1) Pyruvate + Thiamin diphosphate => 2-(alpha-Hydroxyethyl)thiamine diphosphate. Pyruvate + Thiamin diphosphate <=> 2-(alpha-Hydroxyethyl)thiamine diphosphate + CO2 (R00014, EC 1.2.4.1). Catalysed by pyruvate dehydrogenase E1 component subunit alpha: pdhA (SSYRP_v1c02920); pyruvate dehydrogenase E1 component subunit beta: pdhB (SSYRP_v1c02930).
(2) 2-(alpha-Hydroxyethyl)thiamine diphosphate + Enzyme N6-(lipoyl)lysine <=> [Dihydrolipoyllysine-residue acetyltransferase] S-acetyldihydrolipoyllysine + Thiamin diphosphate (R03270, EC 1.2.4.1). Catalysed by pyruvate dehydrogenase E1 component subunit alpha: pdhA; pyruvate dehydrogenase E1 component subunit beta: pdhB.
(3) [Dihydrolipoyllysine-residue acetyltransferase] S-acetyldihydrolipoyllysine => Acetyl-CoA + Enzyme N6-(dihydrolipoyl)lysine. Acetyl-CoA + Enzyme N6-(dihydrolipoyl)lysine <=> CoA + [Dihydrolipoyllysine-residue acetyltransferase] S-acetyldihydrolipoyllysine (R02569, EC 2.3.1.12). Catalysed by pyruvate dehydrogenase E2 component (dihydrolipoyllysine-residue acetyltransferase): pdhC (SSYRP_v1c02940).
  Alternative to steps 1-3: Pyruvate => Acetyl-CoA. Pyruvate + CoA + NAD+ <=> Acetyl-CoA + CO2 + NADH + H+ (R00209, EC 1.2.1.104). Catalysed by pyruvate dehydrogenase E1 component subunit alpha: pdhA; pyruvate dehydrogenase E1 component subunit beta: pdhB; dihydrolipoyl dehydrogenase: pdhD (SSYRP_v1c02950); pyruvate dehydrogenase E2 component (dihydrolipoyllysine-residue acetyltransferase): pdhC.
(4) Enzyme N6-(dihydrolipoyl)lysine <=> Enzyme N6-(lipoyl)lysine. Enzyme N6-(dihydrolipoyl)lysine + NAD+ <=> Enzyme N6-(lipoyl)lysine + NADH + H+ (R07618, EC 1.8.1.4). Catalysed by dihydrolipoyl dehydrogenase: pdhD.

Further reactions
  Dihydrolipoylprotein <=> Lipoylprotein. Dihydrolipoylprotein + NAD+ <=> Lipoylprotein + NADH + H+ (R03815, EC 1.8.1.4). Catalysed by dihydrolipoyl dehydrogenase: pdhD.
  (R)-Lipoate => Lipoyl-AMP. ATP + (R)-Lipoate <=> Diphosphate + Lipoyl-AMP (R07770, EC 6.3.1.20). Catalysed by lipoate---protein ligase: lplA (SSYRP_v1c02910).
  Octanoic acid => [Lipoyl-carrier protein E2]-N6-octanoyl-L-lysine. ATP + Octanoic acid + Lipoyl-carrier protein E2 <=> [Lipoyl-carrier protein E2]-N6-octanoyl-L-lysine + AMP + Diphosphate (R12429, EC 6.3.1.20). Catalysed by lipoate---protein ligase: lplA.
  (R)-Lipoate => Lipoylprotein. ATP + (R)-Lipoate + Glycine cleavage system H <=> Lipoylprotein + AMP + Diphosphate (R12433, EC 6.3.1.20). Catalysed by lipoate---protein ligase: lplA.
  Dihydrolipoate => Dihydrolipoyl-AMP. ATP + Dihydrolipoate <=> Dihydrolipoyl-AMP + Diphosphate (R12434). Catalysed by lipoate---protein ligase: lplA.
  (R)-Lipoate => Enzyme N6-(lipoyl)lysine. ATP + (R)-Lipoate + Lipoyl-carrier protein E2 <=> Enzyme N6-(lipoyl)lysine + AMP + Diphosphate (R12449, EC 6.3.1.20). Catalysed by lipoate---protein ligase: lplA.

Modules complete in this genome
  Pyruvate oxidation, pyruvate => acetyl-CoA (M00307)
